MapMan bin: Protein homeostasis > protein quality control > Hsp60 chaperone system
Species: Cenchrus purpureus
Database: MapMan bin assignment (PLAZA 5.0)
Identifier: 19.1.7
Parent bin: Protein homeostasis > protein quality control
Child terms with annotated genes: Protein homeostasis > protein quality control > Hsp60 chaperone system > chaperone (Hsp60) (17); Protein homeostasis > protein quality control > Hsp60 chaperone system > Hsp60-co-chaperone (Hsp20) (7); Protein homeostasis > protein quality control > Hsp60 chaperone system > Hsp60-co-chaperone (Hsp10) (8)

Protein homeostasis > protein quality control > Hsp60 chaperone system > chaperone (Hsp60) (17):
GWHGAORA003716, GWHGAORA003736, GWHGAORA008800, GWHGAORA014828, GWHGAORA015656, GWHGAORA017658, GWHGAORA018196, GWHGAORA020642, GWHGAORA026196, GWHGAORA037545, GWHGAORA038674, GWHGAORA047495, GWHGAORA052362, GWHGAORA053898, GWHGAORA054413, GWHGAORA057907, GWHGAORA061776

Protein homeostasis > protein quality control > Hsp60 chaperone system > Hsp60-co-chaperone (Hsp20) (7):
GWHGAORA008022, GWHGAORA016965, GWHGAORA025519, GWHGAORA047729, GWHGAORA053245, GWHGAORA061021, GWHGAORA061028

Protein homeostasis > protein quality control > Hsp60 chaperone system > Hsp60-co-chaperone (Hsp10) (8):
GWHGAORA006136, GWHGAORA027641, GWHGAORA027658, GWHGAORA028376, GWHGAORA028401, GWHGAORA049739, GWHGAORA052754, GWHGAORA056079
